MapMan bin: Photosynthesis > calvin cycle > transketolase
Species: Arabidopsis thaliana
Database: MapMan bin assignment (Mercator4 X4, Ensembl Plants 39)
Identifier: 1.2.7
Parent bin: Photosynthesis > calvin cycle

Genes assigned to this bin (2):
- AT2G45290 (Transketolase)
- AT3G60750 (Transketolase)
